Beta-alanine biosynthesis II

Organism: Cucumis melo
Source: Plant Reactome R-CML-1119445; GO: obsolete beta-alanine biosynthetic process via 3-hydroxypropionate (GO:0033395)

Inferred computationally, by protein orthology, from the curated rice pathway; names of forms and residue numbers follow that pathway's proteins.

Parent pathway: Amino acid biosynthesis

Steps (the source gives no order; links and order are inferred where one step's product is used by another):

1. FAD+propionyl-CoA->FADH2+Aacrylyl-CoA
FAD + PROP-CoA -> FADH2 + acryloyl-CoA
Location: mitochondrial matrix
Enzyme or catalyst: acyl-CoA dehydrogenase, oxidoreductase activity, acting on the CH-CH group of donors (EC 1.3)
Where:
  PROP-CoA = propionyl-CoA(4-)
  acyl-CoA dehydrogenase = any of LOC103494416, LOC103486279
Leads to: step 2

2. acrylyl-CoA+H2O->3-hydroxypropionyl-CoA
acryloyl-CoA + H2O -> 3-hydroxypropionyl-CoA
Location: mitochondrial matrix
Enzyme or catalyst: MELO3C004565.2, enoyl-CoA hydratase activity (EC 4.2.1.17)
Where:
  3-hydroxypropionyl-CoA = 3-hydroxypropanoyl-CoA

Members (3): LOC103486279, LOC103494416, MELO3C004565.2